A KEGG organism pathway
Organism: Sutterella megalosphaeroides (Prokaryotes > Bacteria > Betaproteobacteria > Sutterella)
Derived from the reference map by orthology, which does not show that the pathway is active here.
Only part of this genome's gene assignments is listed here.

Reactions
Chloroacetaldehyde => Chloroacetic acid. Chloroacetaldehyde + NAD+ + H2O <=> Chloroacetic acid + NADH + H+ (R05286, EC 1.2.1.3). Catalysed by aldehyde dehydrogenase (NAD+): SUTMEG_12740.
trans-3-Chloroallyl aldehyde => trans-3-Chloroacrylic acid. trans-3-Chloroallyl aldehyde + H2O <=> trans-3-Chloroacrylic acid + 2 H+ (R05237, EC 1.2.1.3). Catalysed by aldehyde dehydrogenase (NAD+): SUTMEG_12740.
cis-3-Chloroallyl aldehyde => cis-3-Chloroacrylic acid. cis-3-Chloroallyl aldehyde + H2O <=> cis-3-Chloroacrylic acid + 2 H+ (R05238, EC 1.2.1.3). Catalysed by aldehyde dehydrogenase (NAD+): SUTMEG_12740.

This pathway is Chloroalkane and chloroalkene degradation - Sutterella megalosphaeroides.
KEGG pathway sutt00625
Class: Metabolism > Xenobiotics biodegradation and metabolism
